Cysteine and methionine metabolism - Polaribacter reichenbachii
KEGG pathway prn00270
Organism: Polaribacter reichenbachii (Prokaryotes > Bacteria > Bacteroidota > Polaribacter)
The steps and any description are KEGG's general ones. This genome's genes are matched to them by orthology.
Only part of this genome's gene assignments is listed here.
Class: Metabolism > Amino acid metabolism

Cysteine and methionine are sulfur-containing amino acids. Cysteine is synthesized from serine through different pathways in different organism groups. In bacteria and plants, cysteine is converted from serine (via acetylserine) by transfer of hydrogen sulfide. In animals, methionine-derived homocysteine is used as sulfur source and its condensation product with serine (cystathionine) is converted to cysteine. Cysteine is metabolized to pyruvate in multiple routes. Methionine is an essential amino acid, which animals cannot synthesize. In bacteria and plants, methionine is synthesized from aspartate. S-Adenosylmethionine (SAM), synthesized from methionine and ATP, is a methyl group donor in many important transfer reactions including DNA methylation for regulation of gene expression. SAM may also be used to regenerate methionine in the methionine salvage pathway.

## Methionine degradation (module M00035, complete in this genome)
Step 1: L-Methionine => S-Adenosyl-L-methionine. Orthophosphate + Diphosphate + S-Adenosyl-L-methionine <=> ATP + L-Methionine + H2O (R00177, EC 2.5.1.6). Catalysed by S-adenosylmethionine synthetase: BW723_08735.
Step 2: S-Adenosyl-L-methionine => S-Adenosyl-L-homocysteine. S-Adenosyl-L-methionine + DNA cytosine <=> S-Adenosyl-L-homocysteine + 5-Methylcytosine in DNA (R04858, EC 2.1.1.37). Catalysed by DNA (cytosine-5)-methyltransferase 1: BW723_08715, BW723_14140, BW723_16060.
Step 3: S-Adenosyl-L-homocysteine => L-Homocysteine. S-Adenosyl-L-homocysteine + H2O <=> Adenosine + L-Homocysteine (R00192, EC 3.13.2.1). Catalysed by adenosylhomocysteinase: BW723_07305.
Step 4: L-Serine + L-Homocysteine => L-Cystathionine. L-Serine + L-Homocysteine <=> L-Cystathionine + H2O (R01290, EC 4.2.1.22). Catalysed by cystathionine beta-synthase: BW723_11200, BW723_11670.

## Methionine biosynthesis, aspartate => homoserine => methionine (module M00017, partly present)
Step 1: L-Aspartate => 4-Phospho-L-aspartate. ATP + L-Aspartate <=> ADP + 4-Phospho-L-aspartate (R00480, EC 2.7.2.4). Catalysed by aspartate kinase: BW723_06905; bifunctional aspartokinase / homoserine dehydrogenase 1: BW723_07115, BW723_08745.
Step 2: 4-Phospho-L-aspartate => L-Aspartate 4-semialdehyde. L-Aspartate 4-semialdehyde + Orthophosphate + NADP+ <=> 4-Phospho-L-aspartate + NADPH + H+ (R02291, EC 1.2.1.11). Catalysed by aspartate-semialdehyde dehydrogenase: BW723_03320.
Step 3: L-Aspartate 4-semialdehyde <=> L-Homoserine. L-Homoserine + NAD+ <=> L-Aspartate 4-semialdehyde + NADH + H+ (R01773, EC 1.1.1.3). Catalysed by bifunctional aspartokinase / homoserine dehydrogenase 1: BW723_07115, BW723_08745. Alternatively: L-Homoserine + NADP+ <=> L-Aspartate 4-semialdehyde + NADPH + H+ (R01775, EC 1.1.1.3). Catalysed by bifunctional aspartokinase / homoserine dehydrogenase 1: BW723_07115, BW723_08745.
Step 4: L-Homoserine <=> O-Succinyl-L-homoserine. Reaction R01777.
Step 5: O-Succinyl-L-homoserine => L-Cystathionine. Reaction R03260.
Step 6: From the product of step 3: L-Homoserine => O-Phospho-L-homoserine. ATP + L-Homoserine <=> ADP + O-Phospho-L-homoserine (R01771, EC 2.7.1.39). Catalysed by homoserine kinase: BW723_07110.
Step 7: O-Phospho-L-homoserine => L-Cystathionine. Reaction R13363.
Step 8: L-Cystathionine => L-Homocysteine. L-Cystathionine + H2O <=> L-Homocysteine + Ammonia + Pyruvate (R01286, EC 4.4.1.13). Catalysed by cysteine-S-conjugate beta-lyase: BW723_07615, BW723_13520.
Step 9: L-Homocysteine => L-Methionine. 5-Methyltetrahydrofolate + L-Homocysteine <=> Tetrahydrofolate + L-Methionine (R00946, EC 2.1.1.13). Catalysed by 5-methyltetrahydrofolate--homocysteine methyltransferase: BW723_08825, BW723_08830. Alternatively: 5-Methyltetrahydropteroyltri-L-glutamate + L-Homocysteine <=> Tetrahydropteroyltri-L-glutamate + L-Methionine (R04405, EC 2.1.1.14). Catalysed by 5-methyltetrahydropteroyltriglutamate--homocysteine methyltransferase: BW723_14320.

## Further reactions
L-Serine <=> O-Acetyl-L-serine. L-Serine + Acetyl-CoA <=> O-Acetyl-L-serine + CoA (R00586, EC 2.3.1.30). Catalysed by serine O-acetyltransferase: BW723_08815.
L-Methionine => Methanethiol. L-Methionine + H2O <=> Methanethiol + Ammonia + 2-Oxobutanoate (R00654, EC 4.4.1.11). Catalysed by methionine-gamma-lyase: BW723_08940.
Methanethiol => L-Methionine. O-Acetyl-L-homoserine + Methanethiol <=> L-Methionine + Acetate (R00651, EC 2.5.1.49). Catalysed by O-acetylhomoserine (thiol)-lyase: BW723_08740.
O-Acetyl-L-homoserine => L-Homocysteine. O-Acetyl-L-homoserine + Hydrogen sulfide <=> L-Homocysteine + Acetate (R01287, EC 2.5.1.49). Catalysed by O-acetylhomoserine (thiol)-lyase: BW723_08740.
O-Acetyl-L-homoserine => L-Homocysteine. O-Acetyl-L-homoserine + Thiosulfate + Thioredoxin + H+ <=> L-Homocysteine + Sulfite + Thioredoxin disulfide + Acetate (R02026). Catalysed by O-acetylhomoserine (thiol)-lyase: BW723_08740.
2-Oxobutanoate <=> (S)-2-Aminobutanoate. (S)-2-Aminobutanoate + 2-Oxoglutarate <=> 2-Oxobutanoate + L-Glutamate (R10991, EC 2.6.1.42). Catalysed by branched-chain amino acid aminotransferase: BW723_02215, BW723_16470.
L-Cysteine <=> Pyruvate. L-Cysteine + H2O <=> Hydrogen sulfide + Pyruvate + Ammonia (R00782, EC 4.4.1.13). Catalysed by cysteine-S-conjugate beta-lyase: BW723_07615, BW723_13520.
3-Sulfino-L-alanine => 3-Sulfinylpyruvate. 3-Sulfino-L-alanine + 2-Oxoglutarate <=> 3-Sulfinylpyruvate + L-Glutamate (R02619, EC 2.6.1.1). Catalysed by aspartate aminotransferase: BW723_00985, BW723_11320.
Mercaptopyruvate => Pyruvate. Mercaptopyruvate + Thioredoxin <=> Hydrogen sulfide + Pyruvate + Thioredoxin disulfide (R03105, EC 2.8.1.2). Catalysed by thiosulfate/3-mercaptopyruvate sulfurtransferase: BW723_13100.
L-Cysteine <=> Mercaptopyruvate. L-Cysteine + 2-Oxoglutarate <=> Mercaptopyruvate + Glutamate (R00896, EC 2.6.1.1). Catalysed by aspartate aminotransferase: BW723_00985, BW723_11320.
L-Cysteate <=> 3-Sulfopyruvate. L-Cysteate + 2-Oxoglutarate <=> 3-Sulfopyruvate + L-Glutamate (R02433, EC 2.6.1.1). Catalysed by aspartate aminotransferase: BW723_00985, BW723_11320.
L-Cystine => Thiocysteine. L-Cystine + H2O <=> Pyruvate + Ammonia + Thiocysteine (R02408, EC 4.4.1.13). Catalysed by cysteine-S-conjugate beta-lyase: BW723_07615, BW723_13520.
L-Serine => Dehydroalanine. L-Serine <=> Dehydroalanine + H2O (R00590, EC 4.3.1.17). Catalysed by L-serine dehydratase: BW723_00620.
O-Phospho-L-serine <=> 3-Phosphonooxypyruvate. O-Phospho-L-serine + 2-Oxoglutarate <=> 3-Phosphonooxypyruvate + L-Glutamate (R04173, EC 2.6.1.52). Catalysed by phosphoserine aminotransferase: BW723_13200.
3-Phosphonooxypyruvate <=> 3-Phospho-D-glycerate. 3-Phospho-D-glycerate + NAD+ <=> 3-Phosphonooxypyruvate + NADH + H+ (R01513, EC 1.1.1.95). Catalysed by D-3-phosphoglycerate dehydrogenase / 2-oxoglutarate reductase: BW723_01125, BW723_04950, BW723_13195.
O-Acetyl-L-serine => S-Sulfo-L-cysteine. O-Acetyl-L-serine + Thiosulfate <=> S-Sulfo-L-cysteine + Acetate (R03132, EC 2.5.1.144). Catalysed by S-sulfo-L-cysteine synthase (O-acetyl-L-serine-dependent): BW723_08820.
L-Methionine S-oxide => L-Methionine. L-Methionine + Thioredoxin disulfide + H2O <=> L-Methionine S-oxide + Thioredoxin (R02025, EC 1.8.4.14). Catalysed by L-methionine (R)-S-oxide reductase: BW723_02385.
(2R)-3-Sulfolactate <=> 3-Sulfopyruvate. (2R)-3-Sulfolactate + NAD+ <=> 3-Sulfopyruvate + NADH + H+ (R07136, EC 1.1.1.37). Catalysed by malate dehydrogenase: BW723_02085.

## Modules complete in this genome
Methionine degradation (M00035)
